Organism: Quercus lobata
Source: MapMan bin assignment (PLAZA 5.0)

Genes assigned to this bin (4):
QL11p011549, QL11p009227, LOC115971430, QL12p025860

MapMan bin: Carbohydrate metabolism > nucleotide sugar biosynthesis > UDP-L-arabinose biosynthesis > salvage biosynthesis > L-arabinose kinase
Identifier: 3.13.7.2.1
Parent bin: Carbohydrate metabolism > nucleotide sugar biosynthesis > UDP-L-arabinose biosynthesis > salvage biosynthesis
